A KEGG organism pathway
Organism: Luteolibacter ambystomatis (Prokaryotes > Bacteria > Verrucomicrobiota > Luteolibacter)
The steps and any description are KEGG's general ones. This genome's genes are matched to them by orthology.

## Reaction sequence 1 (genes listed for only part of it)
Step 1: D-Erythrose 4-phosphate <=> 4-Phospho-D-erythronate. Reaction R01825. No gene is listed for this step.
Step 2: 4-Phospho-D-erythronate <=> 2-Oxo-3-hydroxy-4-phosphobutanoate. Reaction R04210. No gene is listed for this step.
Step 3: 2-Oxo-3-hydroxy-4-phosphobutanoate <=> O-Phospho-4-hydroxy-L-threonine. Reaction R05085. No gene is listed for this step.
Step 4: O-Phospho-4-hydroxy-L-threonine => 2-Amino-3-oxo-4-phosphonooxybutyrate. O-Phospho-4-hydroxy-L-threonine + NAD+ <=> 2-Amino-3-oxo-4-phosphonooxybutyrate + NADH + H+ (R05681, EC 1.1.1.262). Catalysed by 4-hydroxythreonine-4-phosphate dehydrogenase: pdxA (KBB96_08665).
Step 5: 2-Amino-3-oxo-4-phosphonooxybutyrate => 3-Amino-2-oxopropyl phosphate. 2-Amino-3-oxo-4-phosphonooxybutyrate <=> 3-Amino-2-oxopropyl phosphate + CO2 (R07406, EC 1.1.1.262). Catalysed by 4-hydroxythreonine-4-phosphate dehydrogenase: pdxA.
Step 6: 3-Amino-2-oxopropyl phosphate => Pyridoxine phosphate. 3-Amino-2-oxopropyl phosphate + 1-Deoxy-D-xylulose 5-phosphate <=> Pyridoxine phosphate + Orthophosphate + 2 H2O (R05838, EC 2.6.99.2). Catalysed by pyridoxine 5-phosphate synthase: KBB96_05830.
Step 7: Pyridoxine phosphate => Pyridoxal phosphate. Pyridoxine phosphate + Oxygen <=> Hydrogen peroxide + Pyridoxal phosphate (R00278, EC 1.4.3.5). Catalysed by pyridoxamine 5'-phosphate oxidase: pdxH (KBB96_11435).

## Further reactions
O-Phospho-4-hydroxy-L-threonine => 4-Hydroxy-L-threonine. O-Phospho-4-hydroxy-L-threonine + H2O <=> 4-Hydroxy-L-threonine + Orthophosphate (R05086, EC 4.2.3.1). Catalysed by threonine synthase: thrC (KBB96_18225).
Pyridoxine <=> Pyridoxal. Pyridoxine + Oxygen <=> Pyridoxal + Hydrogen peroxide (R01711, EC 1.4.3.5). Catalysed by pyridoxamine 5'-phosphate oxidase: pdxH.
Pyridoxamine phosphate => Pyridoxal phosphate. Pyridoxamine phosphate + H2O + Oxygen <=> Pyridoxal phosphate + Ammonia + Hydrogen peroxide (R00277, EC 1.4.3.5). Catalysed by pyridoxamine 5'-phosphate oxidase: pdxH.
Pyridoxamine <=> Pyridoxal. Pyridoxamine + H2O + Oxygen <=> Pyridoxal + Ammonia + Hydrogen peroxide (R01710, EC 1.4.3.5). Catalysed by pyridoxamine 5'-phosphate oxidase: pdxH.

This pathway is Vitamin B6 metabolism - Luteolibacter ambystomatis.
KEGG pathway lamb00750
Class: Metabolism > Metabolism of cofactors and vitamins
